# Macrococcus sp. JEK12

Carbohydrate-active enzymes of this genome, by CAZy family (locus or protein name [GenBank protein]).
Taxonomy ID: 2875767
Lineage: cellular organisms; Bacteria; Bacillati; Bacillota; Bacilli; Caryophanales; Staphylococcaceae; Macrococcus; unclassified Macrococcus
Glycoside Hydrolases (GH) in 13 proteins; GlycosylTransferases (GT) in 24 proteins; Carbohydrate Esterases (CE) in 1 proteins; Carbohydrate-Binding Modules (CBM) in 5 proteins

GH1
  LAU44_08275 (LacG) [UBH14763.1]
GH3
  LAU44_07325 (NagZ) (fragment) [UBH14585.1]
GH13
  LAU44_11645 (TreC) [UBH15342.1]
  LAU44_02010 [UBH15754.1]
  LAU44_00890 [UBH15542.1]
GH32
  LAU44_02375 [UBH15816.1]
GH73
  LAU44_12250 [UBH16657.1]
  LAU44_03870 [UBH16098.1]
  LAU44_08215 [UBH14752.1]
GHnc
  LAU44_03575 [UBH16039.1]
  LAU44_04665 [UBH16248.1]
GT2
  LAU44_03895 [UBH16103.1]
  LAU44_03965 [UBH16116.1]
  LAU44_04895 [UBH16293.1]
  LAU44_10865 [UBH15212.1]
GT4
  LAU44_06240 (BshA) [UBH14386.1]
  LAU44_03975 [UBH16118.1]
  LAU44_03955 [UBH16114.1]
  LAU44_10830 [UBH15206.1]
  LAU44_04035 [UBH16128.1]
  LAU44_04040 [UBH16129.1]
  LAU44_10840 (GtfA) [UBH15208.1]
  LAU44_03885 [UBH16101.1]
  LAU44_03915 [UBH16501.1]
GT5
  LAU44_04635 [UBH16242.1]
GT8
  LAU44_10835 (GtfB) [UBH15207.1]
GT26
  LAU44_03510 [UBH16026.1]
GT28
  LAU44_03775 [UBH16079.1]
  LAU44_06045 [UBH16516.1]
GT35
  LAU44_04640 [UBH16243.1]
GT51
  LAU44_09450 [UBH14955.1]
  LAU44_06200 [UBH14378.1]
  LAU44_07900 [UBH14690.1]
GT119
  LAU44_04345 [UBH16186.1]
  LAU44_10460 [UBH15141.1]
CE9
  LAU44_09600 (NagA) [UBH14984.1]
CBM48+GH13
  LAU44_04615 (PulA) [UBH16238.1]
  LAU44_04620 (GlgB) [UBH16239.1]
CBM50
  LAU44_06420 [UBH14420.1]
CBM50+CBM50
  LAU44_03075 [UBH15945.1]
CBM50+CBM50+CBM50
  LAU44_10915 [UBH15219.1]